Organism: Glycine max
Source: MapMan bin assignment (MapMan store resource 533)

Genes assigned to this bin (10):
- LOC100777757 (adenylate isopentenyltransferase 3, chloroplastic)
- LOC100817288 (adenylate isopentenyltransferase 5, chloroplastic)
- LOC100813761 (adenylate isopentenyltransferase)
- LOC100799145 (adenylate isopentenyltransferase 3, chloroplastic)
- IPT (isopentenyl transferase)
- LOC100782474 (adenylate isopentenyltransferase 5, chloroplastic)
- LOC100799520 (adenylate isopentenyltransferase 3, chloroplastic)
- LOC100803964 (adenylate isopentenyltransferase 3, chloroplastic)
- LOC100778430 (adenylate isopentenyltransferase 5, chloroplastic)
- glyma.08g364900

MapMan bin: Phytohormone action > cytokinin > biosynthesis > IP-type-cytokinin synthase (IPT)
Identifier: 11.4.1.1
Parent bin: Phytohormone action > cytokinin > biosynthesis
